MapMan bin: Photosynthesis > photophosphorylation > photosystem II > repair and reassembly cycle > assembly factor (LQY1)
Species: Acer truncatum
Database: MapMan bin assignment (PLAZA 5.0)
Identifier: 1.1.1.4.9
Parent bin: Photosynthesis > photophosphorylation > photosystem II > repair and reassembly cycle

Genes assigned to this bin (1):
- Atru.chr13.311
